A KEGG organism pathway
Organism: Komagataeibacter saccharivorans (Prokaryotes > Bacteria > Alphaproteobacteria > Komagataeibacter)
Projected from a reference pathway through KEGG orthologs, so not all of it need apply to this organism.

Reactions
  1D-myo-Inositol 3-phosphate => myo-Inositol. 1D-myo-Inositol 3-phosphate + H2O <=> myo-Inositol + Orthophosphate (R01187, EC 3.1.3.25). Catalysed by myo-inositol-1(or 4)-monophosphatase: suhB_1 (CD178_00150), suhB_3 (CD178_00816).
  1-Phosphatidyl-D-myo-inositol => Inositol 1-phosphate. 1-Phosphatidyl-D-myo-inositol + H2O <=> Inositol 1-phosphate + 1,2-Diacyl-sn-glycerol (R03332, EC 3.1.4.3). Catalysed by phospholipase C: plcN (CD178_00286).
  Inositol 1-phosphate => myo-Inositol. Inositol 1-phosphate + H2O <=> myo-Inositol + Orthophosphate (R01185, EC 3.1.3.25). Catalysed by myo-inositol-1(or 4)-monophosphatase: suhB_1, suhB_3.
  Glycerone phosphate => D-Glyceraldehyde 3-phosphate. D-Glyceraldehyde 3-phosphate <=> Glycerone phosphate (R01015, EC 5.3.1.1). Catalysed by triosephosphate isomerase (TIM): tpiA (CD178_02178).
  myo-Inositol 4-phosphate => myo-Inositol. myo-Inositol 4-phosphate + H2O <=> myo-Inositol + Orthophosphate (R01186, EC 3.1.3.25). Catalysed by myo-inositol-1(or 4)-monophosphatase: suhB_1, suhB_3.
  Phytic acid => Inositol 1,2,3,5,6-pentakisphosphate. Phytic acid + H2O <=> Inositol 1,2,3,5,6-pentakisphosphate + Orthophosphate (R03372, EC 3.1.3.26). Catalysed by 4-phytase / acid phosphatase: appA (CD178_00707).

Name of this pathway: Inositol phosphate metabolism - Komagataeibacter saccharivorans
KEGG pathway ksc00562
Class: Metabolism > Carbohydrate metabolism
